Chromatin organisation > post-translational histone modification > histone lysine methylation > class-I histone methyltransferase activities
Selaginella moellendorffii, MapMan bin assignment (PLAZA 5.0)

Identifier: 12.3.3.2
Parent bin: Chromatin organisation > post-translational histone modification > histone lysine methylation
Child terms with annotated genes: Chromatin organisation > post-translational histone modification > histone lysine methylation > class-I histone methyltransferase activities > PRC2 histone methylation complex (10)

Chromatin organisation > post-translational histone modification > histone lysine methylation > class-I histone methyltransferase activities > PRC2 histone methylation complex (10):
- SMO111G0164
- SMO116G0337
- SMO140G0045
- SMO143G0134
- SMO147G0282
- SMO196G0209
- SMO200G0157
- SMO334G0067
- SMO338G0016
- SMO347G0342
